A KEGG organism pathway
Organism: Fructilactobacillus lindneri (Prokaryotes > Bacteria > Bacilli > Fructilactobacillus)
The steps and any description are KEGG's general ones. This genome's genes are matched to them by orthology.

## Reactions
- 3-Oxohexanoyl-CoA <=> Butanoyl-CoA + Acetyl-CoA. Acetyl-CoA + Butanoyl-CoA <=> CoA + 3-Oxohexanoyl-CoA (R01177, EC 2.3.1.9). Catalysed by acetyl-CoA C-acetyltransferase: AYR59_01950.
- Acetoacetyl-CoA <=> Acetyl-CoA. 2 Acetyl-CoA <=> CoA + Acetoacetyl-CoA (R00238, EC 2.3.1.9). Catalysed by acetyl-CoA C-acetyltransferase: AYR59_01950.
- Primary alcohol <=> Aldehyde. Primary alcohol + NAD+ <=> Aldehyde + NADH + H+ (R00623, EC 1.1.1.1). Catalysed by acetaldehyde dehydrogenase / alcohol dehydrogenase: AYR59_03405; alcohol dehydrogenase, propanol-preferring: AYR59_03400.

The pathway described above: Fatty acid degradation - Fructilactobacillus lindneri
KEGG pathway lle00071
Class: Metabolism > Lipid metabolism
